Pathway: RNA polymerase - Apium graveolens (celery)
KEGG pathway agrv03020
Organism: Apium graveolens (celery) (Eukaryotes > Plants > Eudicots > Parsley family)
Genes are placed on KEGG's reference pathway by orthology. The organism may not use every step.
Only part of this genome's gene assignments is listed here.
Class: Genetic Information Processing > Transcription

Genes:
- 141688919: DNA-directed RNA polymerase I subunit RPA1 [K02999; EC 2.7.7.6]
- 141688997: DNA-directed RNA polymerase I subunit RPA12 [K03000]
- 141706905: DNA-directed RNA polymerase I subunit RPA2 [K03002; EC 2.7.7.6]
- 141709087: DNA-directed RNA polymerase II subunit RPB1 [K03006; EC 2.7.7.6]
- 141707526: DNA-directed RNA polymerases I, II, and III subunit RPABC5 [K03007]
- 141670469: DNA-directed RNA polymerase II subunit RPB11 [K03008]
- 141706576: DNA-directed RNA polymerases I, II, and III subunit RPABC4 [K03009]
- 141705802: DNA-directed RNA polymerase II subunit RPB2-like [K03010; EC 2.7.7.6]
- 141684504: DNA-directed RNA polymerase II subunit RPB3 [K03011]
- 141707317: DNA-directed RNA polymerase III subunit RPC1 [K03018; EC 2.7.7.6]
- 141668609: DNA-directed RNA polymerase III subunit RPC11 [K03019]
- 141684278: DNA-directed RNA polymerase III subunit RPC7 [K03024]
- 141695045: DNA-directed RNA polymerases I and III subunit RPAC1 [K03027]
- rpoA (39331395): DNA-directed RNA polymerase subunit alpha [K03040; EC 2.7.7.6]
- rpoB (39331340): DNA-directed RNA polymerase subunit beta [K03043; EC 2.7.7.6]
- rpoC2 (39331338): DNA-directed RNA polymerase subunit beta' [K03046; EC 2.7.7.6]
- rpoC1 (39331339): DNA-directed RNA polymerase subunit beta' [K03046; EC 2.7.7.6]
- 141676530: DNA-directed RNA polymerase III subunit RPC9 [K25304]
